Microbacterium neungamense EF45044

Carbohydrate-active enzymes of this genome, by CAZy family (locus or protein name [GenBank protein]).
Taxonomy ID: 2810535
Lineage: cellular organisms; Bacteria; Bacillati; Actinomycetota; Actinomycetes; Micrococcales; Microbacteriaceae; Microbacterium
Glycoside Hydrolases (GH) in 14 proteins; GlycosylTransferases (GT) in 38 proteins; Carbohydrate Esterases (CE) in 1 proteins; Carbohydrate-Binding Modules (CBM) in 4 proteins

GH1
  JSY13_00845 [UWF77667.1]
GH3
  JSY13_07325 (fragment) [UWF78685.1]
GH5
  JSY13_11580 [UWF78752.1]
GH13
  JSY13_00805 [UWF77660.1]
  JSY13_10510 [UWF77208.1]
  JSY13_05735 [UWF78494.1]
GH38
  JSY13_11590 [UWF77391.1]
GH65
  JSY13_09975 [UWF77115.1]
GH114
  JSY13_09320 [UWF77005.1]
GH184
  JSY13_10000 [UWF77119.1]
GHnc
  JSY13_09325 [UWF77006.1]
GT2
  JSY13_12285 [UWF77502.1]
  JSY13_03960 [UWF78193.1]
  JSY13_03795 [UWF78163.1]
  JSY13_03865 [UWF78174.1]
  JSY13_02160 [UWF77889.1]
  JSY13_02175 [UWF77891.1]
  JSY13_03855 [UWF78172.1]
  JSY13_01265 [UWF77739.1]
  JSY13_03895 [UWF78180.1]
  JSY13_03420 [UWF78609.1]
GT4
  JSY13_11490 [UWF77372.1]
  JSY13_11755 [UWF77420.1]
  JSY13_06965 (GlgA) [UWF76624.1]
  JSY13_09335 (PelF) [UWF77008.1]
  JSY13_02200 [UWF77896.1]
  JSY13_02155 [UWF77888.1]
  JSY13_02420 [UWF78594.1]
  JSY13_02125 [UWF77882.1]
  JSY13_02140 [UWF77885.1]
  JSY13_04850 [UWF78340.1]
  JSY13_03850 [UWF78171.1]
  JSY13_02205 [UWF77897.1]
  JSY13_02215 [UWF77899.1]
  JSY13_03880 [UWF78177.1]
  JSY13_02195 [UWF77895.1]
GT4+GT2
  JSY13_02210 [UWF77898.1]
GT20
  JSY13_05175 [UWF78394.1]
GT28
  JSY13_07860 [UWF76775.1]
GT35
  JSY13_00985 [UWF78568.1]
GT39
  JSY13_09010 [UWF78718.1]
GT51
  JSY13_09865 [UWF77101.1]
GT119
  JSY13_07865 (FtsW) [UWF76776.1]
  JSY13_00175 [UWF77553.1]
GTnc
  JSY13_03985 [UWF78197.1]
  JSY13_02165 [UWF77890.1]
  JSY13_02180 [UWF77892.1]
  JSY13_03835 [UWF78168.1]
CE9
  JSY13_02625 [UWF78597.1]
CBM48+GH13
  JSY13_05740 (GlgX) [UWF78495.1]
  JSY13_05730 (GlgB) [UWF78493.1]
CBM50
  JSY13_08480 [UWF76867.1]
CBM50+GH184
  JSY13_07920 [UWF78693.1]